Cellular respiration > tricarboxylic acid cycle > succinate dehydrogenase complex > components > component SDH6
Eragrostis curvula, MapMan bin assignment (PLAZA 5.0)

Identifier: 2.3.6.1.6
Parent bin: Cellular respiration > tricarboxylic acid cycle > succinate dehydrogenase complex > components

Genes assigned to this bin (2):
- EJB05_10202
- EJB05_10175
